Glutamine biosynthesis in Peribacillus butanolivorans PHB-7a

Genome GCF_003410415.1 (Bacilli); 6 of 6 orthologous groups present.

- GdhA, Glutamate dehydrogenase (COG0334; EC 1.4.1.2;EC 1.4.1.4): DTO10_RS02445 (WP_053346801.1, 425 aa), DTO10_RS02930 (WP_098176767.1, 365 aa), DTO10_RS06005 (WP_098175673.1, 421 aa), DTO10_RS11425 (WP_098177071.1, 460 aa), DTO10_RS22900 (WP_098175107.1, 425 aa)
- GlnA, Glutamine synthetase (COG0174; EC 6.3.1.2): DTO10_RS21270 (WP_053345435.1, 444 aa)
- GltB1, Glutamate synthase domain 1 (COG0067; EC 1.4.1.13): DTO10_RS08395 (WP_116821088.1, 1516 aa), DTO10_RS15220 (WP_116821420.1, 1491 aa)
- GltB2, Glutamate synthase domain 2 (COG0069; EC 1.4.1.13): DTO10_RS08395 (WP_116821088.1, 1516 aa), DTO10_RS15220 (WP_116821420.1, 1491 aa), DTO10_RS23180 (WP_098174749.1, 469 aa), DTO10_RS25130 (WP_098177975.1, 535 aa)
- GltB3, Glutamate synthase domain 3 (COG0070; EC 1.4.1.13): DTO10_RS08395 (WP_116821088.1, 1516 aa), DTO10_RS15220 (WP_116821420.1, 1491 aa)
- GltD, NADPH-dependent glutamate synthase small chain (COG0493; EC 1.4.1.13): DTO10_RS08390 (WP_098175244.1, 493 aa), DTO10_RS12800 (WP_116822280.1, 452 aa)
